PpGpp biosynthesis in Paucilactobacillus nenjiangensis

Class: Purine metabolism. Proteins placed by automatic annotation (unreviewed entries).

Sub-pathway: ppGpp from GTP
Step 1 of 2: GTP diphosphokinase (EC 2.7.6.5). Genes: F0161_06195 (A0A5P1X4B3)
  GTP + ATP = guanosine 3'-diphosphate 5'-triphosphate + AMP [RHEA:22088]

Not placed at a step:
Other members. Genes: F0161_07825 (A0A5P1X4S6)
